A KEGG organism pathway
Organism: Balaenoptera musculus (blue whale) (Eukaryotes > Animals > Mammals > Artiodactyla) (part 1 of 2)
Projected from a reference pathway through KEGG orthologs, so not all of it need apply to this organism.

Interactions and regulation (reference wiring, genes placed by orthology):
* Protein binds UBA52 group (UBA52, RPS27A, UBC, UBB, 118881120 [RP-S27Ae], 118893025 [RP-S27Ae], 118900524 [RP-S27Ae], 118902720 [RP-S27Ae]).
* PRNP inhibits the complex of PSMA6 group (PSMA6, PSMA2, PSMA4, PSMA8, PSMA7, PSMA5, PSMA1, PSMA3, PSMB6, PSMB7, PSMB3, PSMB2, PSMB5, PSMB1, PSMB4) + PSMC2 group (PSMC2, PSMC1, PSMC4, PSMC6, PSMC3, PSMC5, PSMD2, PSMD1, PSMD3, PSMD9, PSMD12, PSMD11, PSMD6, PSMD7, PSMD13, PSMD4, PSMD14, PSMD8, ADRM1, SEM1, 118892497 [PSMD7], 118888723 [PSMD4]).
* SOD1 inhibits the complex of PSMA6 group + PSMC2 group.
* SNCA inhibits the complex of PSMA6 group + PSMC2 group.
* Amyloid beta protein 40/Amyloid beta protein 42 inhibits the complex of PSMA6 group + PSMC2 group.
* HTT inhibits the complex of PSMA6 group + PSMC2 group.
* TARDBP indirectly activates PSMA6 group.
* Amyloid beta protein 40/Amyloid beta protein 42 activates CHRM1 group (CHRM1, CHRM3, CHRM5, 118889505 [CHRM5], 118890809 [CHRM5]) and GRIN1 group (GRIN1, GRIN2A, GRIN2B, GRIN2C, GRIN2D).
* Amyloid beta protein 40/Amyloid beta protein 42 indirectly activates GRM5.
* CHRM1 group activates GNAQ.
* GNAQ activates PLCB4 group (PLCB4, PLCB1, PLCB2, PLCB3, PLCG1).
* PLCB4 group activates Diacylglycerol and D-myo-Inositol 1,4,5-trisphosphate.
* Diacylglycerol activates PRKCA/PRKCB/PRKCG.
* PRKCA/PRKCB/PRKCG inhibits TRPC3.
* D-myo-Inositol 1,4,5-trisphosphate activates ITPR1/ITPR2/ITPR3.
* GRM5 activates GNAQ.
* Acetylcholine activates CHRM1 group.
* SPTBN2 inhibits GRM1 by phosphorylation.
* GRM1 activates GNAQ.
* UBE2L3/UBE2L6 binds UBA52 group.
* PRNP indirectly activates GRIN1 group.
* PSEN1/PSEN2 activates ITPR1/ITPR2/ITPR3 and RYR1/RYR2/RYR3.
* VAPB inhibits ATF6.
* ATF6 induces expression of DDIT3, HSPA5 and XBP1.
* UBA1/UBA7 binds UBA52 group.
* L-Glutamate activates GRM5, GRIN1 group and GRIA1 group (GRIA1, GRIA2, GRIA3, GRIA4).
* PDYN activates GRIN1 group.
* HTT has lost its interaction with DLG4.
* DLG4 activates GRIN1 group.
* PRKN activates PLCB4 group.
* HTT activates ITPR1/ITPR2/ITPR3.
* ATXN2/ATXN2L/ATXN3 activates ITPR1/ITPR2/ITPR3.
* Calcium cation activates CALML6 group (CALML6, CALM3, CALM1, CALML4, CALML5, CALM2, 118883503 [CALM], 118886337 [CALM]).
* CALML6 group activates PPP3CB group (PPP3CB, PPP3CA, PPP3CC, PPP3R2, PPP3R1).
* PPP3CB group activates BAD by dephosphorylation.
* BAD indirectly activates 118890770 [CYC] group (118890770 [CYC], 118892887 [CYC], 118894311 [CYC], 118898515 [CYC], 118901102 [CYC], 118902432 [CYC], 118903341 [CYC]).
* 118890770 [CYC] group activates CASP9.
* CASP9 activates CASP3/118889206 [CASP3].
* SOD1 inhibits HSPA5.
* HSPA5 inhibits ATF6, ERN1 and EIF2AK3.
* ERN1 activates XBP1 and TRAF2.
* TRAF2 activates MAP3K5 and 118899369 [CASP12].
* MAP3K5 activates MAP2K7.
* MAP2K7 activates MAPK8/MAPK9/MAPK10 by phosphorylation.
* XBP1 induces expression of DDIT3.
* EIF2AK3 activates EIF2S1/118897237 [EIF2S1].
* EIF2S1/118897237 [EIF2S1] activates ATF4.
* ATF4 induces expression of DDIT3.
* SNCA inhibits HSPA5.
* Amyloid beta protein 40/Amyloid beta protein 42 activates CACNA1B group (CACNA1B, CACNA1C, CACNA1D, CACNA1F, CACNA1S), CHRNA7 and FAS.
* FAS activates FADD.
* FADD activates CASP8.
* CASP8 activates BID.
* BID activates BAX and BAK1.
* PRNP inhibits CACNA1B group.
* HTT inhibits STX1A.
* STX1A inhibits CACNA1B group.
* PRNP inhibits HSPA5.
* HTT activates MAP3K10.
* MAP3K10 activates MAP2K7 by phosphorylation.
* Rotenone inhibits ND1 group (ND1, ND2, ND3, ND4, ND4L, ND5, ND6, NDUFV1, NDUFV2, NDUFV3, NDUFA2, NDUFA3, COXFA4, COXFA4L2, NDUFA5, NDUFA6, NDUFA7, NDUFA8, NDUFA9, NDUFA10, NDUFA11, NDUFA12, NDUFA13, NDUFB1, NDUFB2, NDUFB4, NDUFB5, NDUFB6, NDUFB7, NDUFB8, NDUFB9, NDUFB10, NDUFB11, NDUFS1, NDUFS2, NDUFS3, NDUFS4, NDUFS5, NDUFS6, NDUFS7, NDUFS8, NDUFC1, NDUFC2, 118892845 [ND6], 118889521 [NDUFV3], 118881812 [NDUFA1], 118896957 [NDUFA3], 118888804 [NDUFA4], 118889562 [NDUFA4], 118880572 [NDUFA6], 118896833 [NDUFAB1], 118886657 [NDUFB1], 118898350 [NDUFB2], 118894480 [NDUFB3], 118902788 [NDUFB3]).
* FASLG activates FAS.
* 1-Methyl-4-phenylpyridinium inhibits ND1 group.
* PINK1 inhibits ND1 group.
* SNCA inhibits ND1 group.
* TARDBP inhibits ND1 group.
* LRRK2 indirectly activates 118890770 [CYC] group.
* HTT has lost its interaction with the complex of HIP1 + IFT57 + CASP8.
* The complex of HIP1 + IFT57 + CASP8 activates CASP3/118889206 [CASP3].
* 118899369 [CASP12] activates CASP3/118889206 [CASP3].
* Maneb inhibits CYTB group (CYTB, 118885287 [UQCRFS1], 118883831 [CYC1], 118904358 [QCR1], 118881386 [QCR2], 118892153 [QCR6], 118906632 [QCR9]).
* SOD1 inhibits 118882326 [VDAC1] and TOMM40L/TOMM40.
* SOD1 indirectly activates Superoxide/Hydrogen peroxide.
* Amyloid beta protein 40/Amyloid beta protein 42 inhibits COX3 group (COX3, COX1, COX2, 118886072 [COX5A], 118905610 [COX5B], 118883721 [COX6C], 118905304 [COX7A], 118900240 [COX8]).
* HTT inhibits SDHA group (SDHA, SDHB, SDHC, SDHD) and CYTB group.
* BCL2 inhibits 118882326 [VDAC1].
* HTRA2 inhibits 118890770 [CYC] group.
* TRAP1/118896379 [TRAP1] inhibits 118890770 [CYC] group.
* APAF1 activates CASP9.
* PINK1 has lost its interaction with PRKN.
* PRKN has lost its interaction with MFN1/MFN2.
* Amyloid beta protein 40/Amyloid beta protein 42 activates PPID/118888648 [PPID].
* Amyloid beta protein 40/Amyloid beta protein 42 inhibits HSD17B10.
* HSD17B10 activates SLC25A4 group (SLC25A4, SLC25A6, SLC25A5, SLC25A31, PPIF, VDAC2, 118882326 [VDAC1], 118888064 [VDAC3]).
* SLC25A4 group indirectly activates 118890770 [CYC] group.
* PPID/118888648 [PPID] activates SLC25A4 group.
* PARK7 has lost its interaction with BCL2L1.
* BCL2L1 has lost its interaction with BAX.
* BAX indirectly activates 118890770 [CYC] group.
* PRKN has lost its interaction with BAX.
* TNF activates TNFRSF1A/TNFRSF1B.
* TNFRSF1A/TNFRSF1B activates DAXX.
* DAXX activates MAP3K5.
* MAP3K5 activates MAP2K3 and MAP2K6 by phosphorylation.
* MAP2K3 activates MAPK11 group (MAPK11, MAPK12, MAPK13, MAPK14) by phosphorylation.
* MAP2K6 activates MAPK11 group by phosphorylation.
* OPTN has lost its interaction with MAP1LC3C/MAP1LC3A/MAP1LC3B.
* NEFL inhibits KIF5B group (KIF5B, KIF5C, KIF5A, KLC3, KLC1, KLC2, KLC4).
* The complex of TBK1 + TANK activates SMCR8 by phosphorylation.
* The complex of TBK1 + TANK has lost its interaction with SQSTM1.
* SQSTM1 has lost its interaction with MAP1LC3C/MAP1LC3A/MAP1LC3B.
* RAB1A has lost its interaction with C9orf72.
* C9orf72 has lost its interaction with the complex of ULK1/ULK2 + ATG13 + ATG101.
* The complex of ULK1/ULK2 + ATG13 + ATG101 activates the complex of BECN2/BECN1 + PIK3R4 by phosphorylation.
* AMBRA1 activates BECN2/BECN1 by phosphorylation.
* HTT inhibits BECN2/BECN1.
* ATXN3 has lost its interaction with BECN2/BECN1.
* ALS2 has lost its interaction with RAB5A/118895818 [RAB5A].
* ALS2 binds RAC1/118904177 [RAC1].
* PSEN1 activates GSK3B.
* GSK3B inhibits KIF5B group by phosphorylation.
* NEFM inhibits KIF5B group.
* NEFH inhibits KIF5B group.
* MTOR inhibits ULK1/ULK2.
* ATG101 activates RB1CC1 by phosphorylation.
* The complex of BECN2/BECN1 + PIK3R4 + NRBF2 + PIK3C3 + ATG14 activates 1-Phosphatidyl-1D-myo-inositol 3-phosphate.
* 1-Phosphatidyl-1D-myo-inositol 3-phosphate activates WIPI2/WIPI1 and ZFYVE1/118893899 [ZFYVE1].
* ATG2B/ATG2A binds WIPI2/WIPI1.
* Calcium cation activates PPP3CB group and CAPN1/CAPN2.
* CAPN1/CAPN2 activates CDK5R1.
* PPP3CB group activates GSK3B.
* GSK3B activates MAPT by phosphorylation.
* MAPT inhibits TUBAL3 group (TUBAL3, TUBA1B, TUBA8, TUBA1A, 118880353 [TUBA], 118892824 [TUBA], 118898292 [TUBA], 118898366 [TUBA], 118900539 [TUBA], 118901897 [TUBA]) and TUBB6 group (TUBB6, TUBB1, TUBB4A, TUBB4B, TUBB, TUBB2A, 118884649 [TUBB], 118903431 [TUBB]).
* CALML6 group activates CAMK2G group (CAMK2G, CAMK2A, CAMK2D, CAMK2B).
* CAMK2G group activates MAPT by phosphorylation.
* CDK5R1 activates MAPT by phosphorylation.
* PRNP activates GSK3B and CSNK2A1/CSNK2A2/CSNK2B.
* CSNK2A1/CSNK2A2/CSNK2B inhibits KIF5B group by phosphorylation.
* HTT activates MAPK8/MAPK9/MAPK10.
* MAPK8/MAPK9/MAPK10 inhibits KIF5B group by phosphorylation.
* FZD7 group (FZD7, FZD1, FZD2, FZD3, FZD4, FZD8, FZD5, FZD6, FZD10, FZD9) activates DVL2/DVL1/DVL3.
* DVL2/DVL1/DVL3 inhibits GSK3B.
* GSK3B inhibits CTNNB1 by phosphorylation.
* CDK5 activates MAPT by phosphorylation.
* SOD1 inhibits DNAH3 group (DNAH3, DNAH17, DNAH9, DNAH2, DNAH5, DNAH7, DNAH11, DNAH1, DNAH12, DNAH6, DNAH10, DNALI1, DNAI1, DNAI2, DNAL1, DNAL4, 118904403 [DNAH]).
* Amyloid beta protein 40/Amyloid beta protein 42 activates AGER.
* Amyloid beta protein 40/Amyloid beta protein 42 indirectly activates DKK1/DKK4/DKK2.
* DKK1/DKK4/DKK2 inhibits WNT1 group (WNT1, WNT2B, WNT2, WNT3, WNT3A, WNT4, WNT5B, WNT5A, WNT6, WNT7B, WNT7A, WNT8B, WNT8A, WNT9B, WNT9A, WNT10A, WNT10B, WNT11, WNT16).
* WNT1 group activates the complex of LRP5/LRP6 + FZD7 group.
* AGER activates HRAS group (HRAS, KRAS, NRAS, 118892044 [HRAS]) and NOX1/CYBB/NOX4.
* NOX1/CYBB/NOX4 activates Superoxide.
* Superoxide activates RELA/NFKB1.
* RELA/NFKB1 induces expression of NOS2, PTGS2, TNF, IL6, IL1A/IL1B and CSF1.
* HRAS group activates ARAF/BRAF/RAF1.
* ARAF/BRAF/RAF1 activates MAP2K1/MAP2K2 by phosphorylation.
* MAP2K1/MAP2K2 activates MAPK3/MAPK1 by phosphorylation.
* [Protein]-N(epsilon)-(carboxymethyl)lysine/[Protein]-N(epsilon)-(carboxyethyl)lysine/[Protein]-pyrraline activates AGER.

Genes:
* WNT2B (118887326): protein Wnt-2b isoform X1 [K00182]
* WNT2 (118900444): protein Wnt-2 [K00182]
* SDHA (118893043): succinate dehydrogenase [ubiquinone] flavoprotein subunit, mitochondrial isoform X1 [K00234; EC 1.3.5.1]
* SDHB (118895381): succinate dehydrogenase [ubiquinone] iron-sulfur subunit, mitochondrial [K00235; EC 1.3.5.1]
* SDHC (118895015): succinate dehydrogenase cytochrome b560 subunit, mitochondrial [K00236]
* SDHD (118900191): succinate dehydrogenase [ubiquinone] cytochrome b small subunit, mitochondrial isoform X1 [K00237]
* WNT3 (118886840): proto-oncogene Wnt-3 [K00312]
* WNT3A (118892954): protein Wnt-3a [K00312]
* WNT4 (118895516): protein Wnt-4 isoform X1 [K00408]
* 118885287: cytochrome b-c1 complex subunit Rieske, mitochondrial [K00411; EC 7.1.1.8]
* CYTB (807738): ubiquinol-cytochrome c reductase cytochrome b subunit [K00412]
* 118883831: ubiquinol-cytochrome c reductase cytochrome c1 subunit [K00413]
* 118904358: ubiquinol-cytochrome c reductase core subunit 1 [K00414]
* 118881386: ubiquinol-cytochrome c reductase core subunit 2 [K00415]
* 118892153: ubiquinol-cytochrome c reductase subunit 6 [K00416]
* 118906632: ubiquinol-cytochrome c reductase subunit 9 [K00419]
* GPX7 (118883895): glutathione peroxidase 7 [K00432; EC 1.11.1.9]
* GPX2 (118890655): glutathione peroxidase 2 [K00432; EC 1.11.1.9]
* GPX8 (118893452): probable glutathione peroxidase 8 isoform X1 [K00432; EC 1.11.1.9]
* GPX3 (118893531): glutathione peroxidase 3 [K00432; EC 1.11.1.9]
* GPX6 (118903981): glutathione peroxidase 6 [K00432; EC 1.11.1.9]
* 118903983: epididymal secretory glutathione peroxidase isoform X1 [K00432; EC 1.11.1.9]
* GPX1 (118904421): glutathione peroxidase 1 [K00432; EC 1.11.1.9]
* WNT5B (118902166): protein Wnt-5b isoform X1 [K00444]
* WNT5A (118904326): protein Wnt-5a isoform X1 [K00444]
* WNT6 (118898154): protein Wnt-6 isoform X1 [K00445]
* WNT7B (118902847): protein Wnt-7b isoform X1 [K00572]
* WNT7A (118903109): protein Wnt-7a [K00572]
* WNT8B (118882652): protein Wnt-8b [K00714]
* WNT8A (118892532): protein Wnt-8a [K00714]
* PIK3C3 (118879949): phosphatidylinositol 3-kinase catalytic subunit type 3 isoform X1 [K00914; EC 2.7.1.137]
* WNT9B (118886662): protein Wnt-9b [K01064]
* WNT9A (118893397): protein Wnt-9a [K01064]
* PLCG1 (118881019): 1-phosphatidylinositol 4,5-bisphosphate phosphodiesterase gamma-1 isoform X1 [K01116; EC 3.1.4.11]
* WNT10A (118897747): protein Wnt-10a isoform X1 [K01357]
* WNT10B (118902265): protein Wnt-10b [K01357]
* CAPN1 (118899197): calpain-1 catalytic subunit [K01367; EC 3.4.22.52]
* WNT11 (118900158): protein Wnt-11 isoform X1 [K01384]
* WNT16 (118900824): protein Wnt-16 [K01558]
* APAF1 (118901894): apoptotic protease-activating factor 1 isoform X1 [K02084]
* APC (118891954): adenomatous polyposis coli protein isoform X1 [K02085]
* APC2 (118892175): adenomatous polyposis coli protein 2 isoform X1 [K02085]
* CDK5 (118901148): cyclin-dependent-like kinase 5 isoform X1 [K02090; EC 2.7.11.22]
* CTNNB1 (118903019): catenin beta-1 isoform X1 [K02105]
* ATP8 (807735): F-type H+-transporting ATPase subunit 8 [K02125]
* ATP6 (807740): F-type H+-transporting ATPase subunit a [K02126]
* 118879888: F-type H+-transporting ATPase subunit c [K02128]
* ATP5MC1 (118887535): F-type H+-transporting ATPase subunit c [K02128]
* 118890389: F-type H+-transporting ATPase subunit c [K02128]
* ATP5MC3 (118898412): F-type H+-transporting ATPase subunit c [K02128]
* ATP5MC2 (118902477): F-type H+-transporting ATPase subunit c [K02128]
* 118906255: F-type H+-transporting ATPase subunit c [K02128]
* ATP5PF (118894174): F-type H+-transporting ATPase subunit 6 [K02131]
* ATP5F1A (118906840): F-type H+-transporting ATPase subunit alpha [K02132]
* 118891785: LOW QUALITY PROTEIN: ATP synthase subunit beta, mitochondrial-like [K02133; EC 7.1.2.2]
* 118897987: LOW QUALITY PROTEIN: ATP synthase subunit beta, mitochondrial-like [K02133; EC 7.1.2.2]
* ATP5F1B (118902281): ATP synthase subunit beta, mitochondrial [K02133; EC 7.1.2.2]
* ATP5F1D (118892405): F-type H+-transporting ATPase subunit delta [K02134]
* ATP5F1E (118881682): F-type H+-transporting ATPase subunit epsilon [K02135]
* ATP5F1C (118890303): F-type H+-transporting ATPase subunit gamma [K02136]
* 118901322: F-type H+-transporting ATPase subunit gamma [K02136]
* ATP5PO (118894750): F-type H+-transporting ATPase subunit O [K02137]
* ATP5PD (118886395): F-type H+-transporting ATPase subunit d [K02138]
* 118900638: F-type H+-transporting ATPase subunit d [K02138]
* AXIN1 (118881169): axin-1 isoform X1 [K02157]
* BAD (118899830): bcl2-associated agonist of cell death [K02158]
* BAX (118884925): apoptosis regulator BAX isoform X1 [K02159]
* BCL2 (118880049): apoptosis regulator Bcl-2 isoform X1 [K02161]
* DKK1 (118882709): dickkopf 1/2/4 [K02165]
* DKK4 (118887950): dickkopf 1/2/4 [K02165]
* DKK2 (118896180): dickkopf 1/2/4 [K02165]
* 118883503: calmodulin-1-like [K02183]
* CALML6 (118884881): calmodulin-like protein 6 isoform X1 [K02183]
* CALM3 (118885208): calmodulin-3 [K02183]
* 118886337: calmodulin-alpha-like [K02183]
* CALM1 (118889669): calmodulin-1 [K02183]
* CALML4 (118889785): calmodulin-like protein 4 isoform X1 [K02183]
* CALML5 (118890671): calmodulin-like protein 5 [K02183]
* CALM2 (118905963): calmodulin-2 [K02183]
* CASP3 (118887867): caspase-3 [K02187; EC 3.4.22.56]
* 118889206: caspase-3-like isoform X1 [K02187; EC 3.4.22.56]
* FZD2 (118886169): frizzled-2 [K02235]
* COX1 (807733): cytochrome c oxidase subunit I [K02256; EC 7.1.1.9]
* COX2 (807732): cytochrome c oxidase subunit 2 [K02261]
* COX3 (807744): cytochrome c oxidase subunit 3 [K02262]
* 118886072: cytochrome c oxidase subunit 5A, mitochondrial [K02264]
* 118905610: cytochrome c oxidase subunit 5b [K02265]
* 118883721: cytochrome c oxidase subunit 6C [K02268]
* 118905304: cytochrome c oxidase subunit 7A2, mitochondrial [K02270]
* 118900240: cytochrome c oxidase subunit 8A, mitochondrial [K02273]
* DAXX (118904435): death-associated protein 6 [K02308]
* FZD3 (118897387): frizzled-3 isoform X1 [K02329]
* DVL2 (118886461): LOW QUALITY PROTEIN: segment polarity protein dishevelled homolog DVL-2 [K02353]
* DVL1 (118893584): segment polarity protein dishevelled homolog DVL-1 isoform X1 [K02353]
* DVL3 (118894624): segment polarity protein dishevelled homolog DVL-3 isoform X1 [K02353]
* FZD4 (118899439): frizzled-4 isoform X1 [K02354]
* FADD (118899681): FAS-associated death domain protein isoform X1 [K02373]
* FZD8 (118891047): frizzled-8 [K02375]
* FZD5 (118894594): frizzled-5 [K02375]
* FZD6 (118883840): frizzled-6 isoform X1 [K02376]
* FZD7 (118898248): frizzled-7 [K02432]
* FZD1 (118900455): frizzled-1 [K02432]
* NFKB1 (118895446): LOW QUALITY PROTEIN: nuclear factor NF-kappa-B p105 subunit [K02580]
* PRKCA (118886504): protein kinase C alpha type isoform X1 [K02677; EC 2.7.11.13]
* PSMA1 (118899971): proteasome subunit alpha type-1 [K02725; EC 3.4.25.1]
* PSMA2 (118901005): proteasome subunit alpha type-2 [K02726; EC 3.4.25.1]
* PSMA3 (118889982): proteasome subunit alpha type-3 [K02727; EC 3.4.25.1]
* PSMA4 (118890965): proteasome subunit alpha type-4 [K02728; EC 3.4.25.1]
* PSMA5 (118902622): proteasome subunit alpha type-5 isoform X1 [K02729; EC 3.4.25.1]
* PSMA6 (118890367): LOW QUALITY PROTEIN: proteasome subunit alpha type-6 [K02730; EC 3.4.25.1]
* PSMA8 (118880102): proteasome subunit alpha-type 8 isoform X1 [K02731; EC 3.4.25.1]
* PSMA7 (118880757): proteasome subunit alpha type-7 [K02731; EC 3.4.25.1]
* PSMB1 (118904975): proteasome subunit beta type-1 [K02732; EC 3.4.25.1]
* PSMB2 (118880387): proteasome subunit beta type-2 [K02734; EC 3.4.25.1]
* PSMB3 (118886284): proteasome subunit beta type-3 [K02735; EC 3.4.25.1]
* PSMB4 (118886258): proteasome subunit beta type-4 [K02736; EC 3.4.25.1]
* PSMB5 (118890966): proteasome subunit beta type-5 [K02737; EC 3.4.25.1]
* PSMB6 (118887506): proteasome subunit beta type-6 [K02738; EC 3.4.25.1]
* PSMB7 (118896583): proteasome subunit beta type-7 [K02739; EC 3.4.25.1]
* 118892044: GTPase HRas-like [K02833]
* HRAS (118899209): GTPase HRas isoform X1 [K02833]
* FZD10 (118880344): frizzled-10 [K02842]
* FZD9 (118881326): frizzled-9 [K02842]
* UBA52 (118892000): ubiquitin-60S ribosomal protein L40 [K02927]
* 118881120: ubiquitin-40S ribosomal protein S27a-like [K02977]
* 118893025: ubiquitin-40S ribosomal protein S27a-like [K02977]
* 118900524: ubiquitin-40S ribosomal protein S27a-like [K02977]
* 118902720: ubiquitin-like [K02977]
* RPS27A (118906003): ubiquitin-40S ribosomal protein S27a [K02977]
* PSMD2 (118894397): 26S proteasome non-ATPase regulatory subunit 2 [K03028]
* PSMD4 (118886635): 26S proteasome non-ATPase regulatory subunit 4 isoform X1 [K03029]
* 118888723: 26S proteasome non-ATPase regulatory subunit 4-like [K03029]
* PSMD14 (118897855): 26S proteasome non-ATPase regulatory subunit 14 isoform X1 [K03030]
* PSMD8 (118885820): 26S proteasome non-ATPase regulatory subunit 8 [K03031]
* PSMD1 (118897875): 26S proteasome non-ATPase regulatory subunit 1 isoform X1 [K03032]
* PSMD3 (118886879): 26S proteasome non-ATPase regulatory subunit 3 [K03033]
* PSMD12 (118886724): 26S proteasome non-ATPase regulatory subunit 12 [K03035]
* PSMD11 (118886569): 26S proteasome non-ATPase regulatory subunit 11 [K03036]
* PSMD6 (118903467): 26S proteasome non-ATPase regulatory subunit 6 [K03037]
* PSMD7 (118885558): 26S proteasome non-ATPase regulatory subunit 7 [K03038]
* 118892497: 26S proteasome non-ATPase regulatory subunit 7-like [K03038]
* PSMD13 (118899649): 26S proteasome non-ATPase regulatory subunit 13 isoform X1 [K03039]
* PSMC2 (118900911): 26S proteasome regulatory subunit 7 [K03061]
* PSMC1 (118889595): 26S proteasome regulatory subunit 4 [K03062]
* PSMC4 (118885935): 26S proteasome regulatory subunit 6B [K03063]
* PSMC6 (118890518): 26S proteasome regulatory subunit 10B [K03064]
* PSMC3 (118900035): 26S proteasome regulatory subunit 6A [K03065]
* PSMC5 (118887032): 26S proteasome regulatory subunit 8 [K03066]
* LRP5 (118899697): low density lipoprotein receptor-related protein 5/6 [K03068]
* LRP6 (118902479): low density lipoprotein receptor-related protein 5/6 [K03068]
* FRAT1 (118882841): frequently rearranged in advanced T-cell lymphomas 1 [K03069]
* GSK3B (118894954): glycogen synthase kinase-3 beta isoform X1 [K03083; EC 2.7.11.26]
* FRAT2 (118883090): frequently rearranged in advanced T-cell lymphomas 2 [K03096]
* CSNK2A1 (118880892): casein kinase II subunit alpha [K03097; EC 2.7.11.1]
* CSNK2A2 (118885266): casein kinase II subunit alpha' [K03097; EC 2.7.11.1]
* CSNK2B (118903298): casein kinase II subunit beta [K03115]
* TNF (118903810): tumor necrosis factor [K03156]
* TNFRSF1A (118901803): tumor necrosis factor receptor superfamily member 1A isoform X1 [K03158]
* TRAF2 (118896967): TNF receptor-associated factor 2 isoform X1 [K03173; EC 2.3.2.27]
* UBA1 (118888508): ubiquitin-like modifier-activating enzyme 1 [K03178; EC 6.2.1.45]
* WNT1 (118902702): proto-oncogene Wnt-1 [K03209]
* EIF2S1 (118889787): translation initiation factor 2 subunit 1 [K03237]
* 118897237: translation initiation factor 2 subunit 1 [K03237]
* CAT (118899997): catalase isoform X1 [K03781; EC 1.11.1.6]
* CAPN2 (118883081): calpain-2 catalytic subunit isoform X1 [K03853; EC 3.4.22.53]
* ND1 (807743): NADH dehydrogenase subunit 1 [K03878; EC 7.1.1.2]
* ND2 (807736): NADH dehydrogenase subunit 2 [K03879; EC 7.1.1.2]
* ND3 (807741): NADH dehydrogenase subunit 3 [K03880; EC 7.1.1.2]
* ND4 (807734): NADH dehydrogenase subunit 4 [K03881; EC 7.1.1.2]
* ND4L (807737): NADH dehydrogenase subunit 4L [K03882; EC 7.1.1.2]
* ND5 (807739): NADH dehydrogenase subunit 5 [K03883; EC 7.1.1.2]
* 118892845: NADH-ubiquinone oxidoreductase chain 6 [K03884; EC 7.1.1.2]
* ND6 (807742): NADH dehydrogenase subunit 6 [K03884; EC 7.1.1.2]
* NDUFS1 (118897896): NADH-ubiquinone oxidoreductase 75 kDa subunit, mitochondrial [K03934; EC 7.1.1.2]
* NDUFS2 (118905392): NADH dehydrogenase [ubiquinone] iron-sulfur protein 2, mitochondrial isoform X1 [K03935; EC 7.1.1.2]
* NDUFS3 (118899413): NADH dehydrogenase [ubiquinone] iron-sulfur protein 3, mitochondrial isoform X1 [K03936; EC 7.1.1.2]
* NDUFS4 (118893139): NADH dehydrogenase (ubiquinone) Fe-S protein 4 [K03937]
* NDUFS5 (118886888): NADH dehydrogenase (ubiquinone) Fe-S protein 5 [K03938]
* NDUFS6 (118893270): NADH dehydrogenase (ubiquinone) Fe-S protein 6 [K03939]
* NDUFS7 (118893499): NADH dehydrogenase [ubiquinone] iron-sulfur protein 7, mitochondrial [K03940; EC 7.1.1.2]
* NDUFS8 (118900244): NADH dehydrogenase [ubiquinone] iron-sulfur protein 8, mitochondrial [K03941; EC 7.1.1.2]
* NDUFV1 (118899401): NADH dehydrogenase [ubiquinone] flavoprotein 1, mitochondrial [K03942; EC 7.1.1.2]
* NDUFV2 (118906818): NADH dehydrogenase [ubiquinone] flavoprotein 2, mitochondrial [K03943; EC 7.1.1.2]
* 118889521: NADH dehydrogenase (ubiquinone) flavoprotein 3 [K03944]
* NDUFV3 (118894426): NADH dehydrogenase (ubiquinone) flavoprotein 3 [K03944]
* 118881812: NADH dehydrogenase [ubiquinone] 1 alpha subcomplex subunit 1-like [K03945]
* NDUFA2 (118892439): NADH dehydrogenase (ubiquinone) 1 alpha subcomplex subunit 2 [K03946]
* NDUFA3 (118884783): NADH dehydrogenase (ubiquinone) 1 alpha subcomplex subunit 3 [K03947]
* 118896957: NADH dehydrogenase (ubiquinone) 1 alpha subcomplex subunit 3 [K03947]
* 118888804: NADH dehydrogenase (ubiquinone) 1 alpha subcomplex subunit 4 [K03948]
* 118889562: NADH dehydrogenase (ubiquinone) 1 alpha subcomplex subunit 4 [K03948]
* COXFA4 (118900987): NADH dehydrogenase (ubiquinone) 1 alpha subcomplex subunit 4 [K03948]
* COXFA4L2 (118901937): NADH dehydrogenase (ubiquinone) 1 alpha subcomplex subunit 4 [K03948]

This pathway is Pathways of neurodegeneration - multiple diseases - Balaenoptera musculus (blue whale).
KEGG pathway bmus05022
Class: Human Diseases > Neurodegenerative disease

Neurodegeneration is generally defined as progressive, irreversible loss of neurons, which may affect either the peripheral or central nervous system (CNS). Neurodegenerative diseases (NDs) include highly debilitating illnesses, such as Alzheimer (AD), Parkinson disease (PD), amyotrophic lateral sclerosis, Huntington disease, spinocerebellar ataxias, and prion diseases (PrD). The hallmark event, which is thought to be at the root of these diseases, is the progressive accumulation of misfolded protein aggregates. Major basic processes include abnormal protein dynamics due to deficiency of the ubiquitin-proteosome-autophagy system, oxidative stress and free radical formation, endoplasmic reticulum stress, mitochondrial dysfunction and (secondary) disruptions of axonal transport.
